D-ribose degradation in Geodermatophilus telluris

Class: Carbohydrate metabolism. Proteins placed by automatic annotation (unreviewed entries).

Sub-pathway: D-ribose 5-phosphate from beta-D-ribopyranose
Step 2 of 2: ribokinase (EC 2.7.1.15). Genes: rbsK (SAMN05660690_0845, A0A1G6JIN3), rbsK (SAMN05660690_3119, A0A1G6QWF6)
  D-ribose + ATP = D-ribose 5-phosphate + ADP + H(+) [RHEA:13697]
